MapMan bin: Lipid metabolism > glycerolipid biosynthesis > phosphatidylethanolamine > mitochondrial phosphatidylserine decarboxylation pathway
Species: Asparagus officinalis
Database: MapMan bin assignment (PLAZA 5.0)
Identifier: 5.2.4.3
Parent bin: Lipid metabolism > glycerolipid biosynthesis > phosphatidylethanolamine
Child terms with annotated genes: Lipid metabolism > glycerolipid biosynthesis > phosphatidylethanolamine > mitochondrial phosphatidylserine decarboxylation pathway > phosphatidylserine-transfer-dependent route (1); Lipid metabolism > glycerolipid biosynthesis > phosphatidylethanolamine > mitochondrial phosphatidylserine decarboxylation pathway > membrane juxtaposition-dependent route (5); Lipid metabolism > glycerolipid biosynthesis > phosphatidylethanolamine > mitochondrial phosphatidylserine decarboxylation pathway > phosphatidylserine decarboxylase (1)

Lipid metabolism > glycerolipid biosynthesis > phosphatidylethanolamine > mitochondrial phosphatidylserine decarboxylation pathway > phosphatidylserine-transfer-dependent route (1):
evm.TU.AsparagusV1_08.540.V1.1

Lipid metabolism > glycerolipid biosynthesis > phosphatidylethanolamine > mitochondrial phosphatidylserine decarboxylation pathway > membrane juxtaposition-dependent route (5):
- evm.TU.AsparagusV1_02.1933.V1.1
- evm.TU.AsparagusV1_02.617.V1.1
- evm.TU.AsparagusV1_08.2216.V1.1
- evm.TU.AsparagusV1_08.3004.V1.1
- evm.TU.AsparagusV1_Unassigned.15.V1.1

Lipid metabolism > glycerolipid biosynthesis > phosphatidylethanolamine > mitochondrial phosphatidylserine decarboxylation pathway > phosphatidylserine decarboxylase (1):
- evm.TU.AsparagusV1_04.3310.V1.1
